RNA processing > organelle machinery > post-transcriptional gene expression regulation
Cardamine hirsuta, MapMan bin assignment (PLAZA 5.0)

Identifier: 16.11.5
Parent bin: RNA processing > organelle machinery
Child terms with annotated genes: RNA processing > organelle machinery > post-transcriptional gene expression regulation > plastidial mRNA chaperone (RLSB/BSF) (1); RNA processing > organelle machinery > post-transcriptional gene expression regulation > plastidial mRNA processing factor (SOT5) (1); RNA processing > organelle machinery > post-transcriptional gene expression regulation > plastidial mRNA processing factor (DG1) (1); RNA processing > organelle machinery > post-transcriptional gene expression regulation > plastidial mRNA processing factor (CRP1) (1); RNA processing > organelle machinery > post-transcriptional gene expression regulation > plastidial mRNA processing factor (PPR10) (2); RNA processing > organelle machinery > post-transcriptional gene expression regulation > plastidial transcript stability factor (HCF152) (1); RNA processing > organelle machinery > post-transcriptional gene expression regulation > plastidial transcript stability factor (HCF107) (1); RNA processing > organelle machinery > post-transcriptional gene expression regulation > plastidial RNA processing factor (PPR287) (1); RNA processing > organelle machinery > post-transcriptional gene expression regulation > mitochondrial transcript stability factor (MTSF1) (1); RNA processing > organelle machinery > post-transcriptional gene expression regulation > plastidial rRNA processing factor (SOT1) (1); RNA processing > organelle machinery > post-transcriptional gene expression regulation > plastidial RNA processing factor (SVR7) (1)

RNA processing > organelle machinery > post-transcriptional gene expression regulation > plastidial mRNA chaperone (RLSB/BSF) (1):
CARHR291070

RNA processing > organelle machinery > post-transcriptional gene expression regulation > plastidial mRNA processing factor (SOT5) (1):
CARHR030050

RNA processing > organelle machinery > post-transcriptional gene expression regulation > plastidial mRNA processing factor (DG1) (1):
CARHR280020

RNA processing > organelle machinery > post-transcriptional gene expression regulation > plastidial mRNA processing factor (CRP1) (1):
- CARHR284920

RNA processing > organelle machinery > post-transcriptional gene expression regulation > plastidial mRNA processing factor (PPR10) (2):
- CARHR109480
- CARHR210470

RNA processing > organelle machinery > post-transcriptional gene expression regulation > plastidial transcript stability factor (HCF152) (1):
- CARHR084060

RNA processing > organelle machinery > post-transcriptional gene expression regulation > plastidial transcript stability factor (HCF107) (1):
CARHR092290

RNA processing > organelle machinery > post-transcriptional gene expression regulation > plastidial RNA processing factor (PPR287) (1):
CARHR169450

RNA processing > organelle machinery > post-transcriptional gene expression regulation > mitochondrial transcript stability factor (MTSF1) (1):
CARHR006390

RNA processing > organelle machinery > post-transcriptional gene expression regulation > plastidial rRNA processing factor (SOT1) (1):
CARHR175000

RNA processing > organelle machinery > post-transcriptional gene expression regulation > plastidial RNA processing factor (SVR7) (1):
CARHR222760
